Cell cycle organisation > organelle division > mitochondrion and peroxisome division > mitochondrial fission factor (NETWORK/ELM1)
Vaccinium macrocarpon, MapMan bin assignment (PLAZA 5.0)

Identifier: 13.6.2.4
Parent bin: Cell cycle organisation > organelle division > mitochondrion and peroxisome division

Genes assigned to this bin (6):
- vmacro03326
- vmacro08862
- vmacro08863
- vmacro23204
- vmacro23207
- vmacro23376
